Organism: Paenimyroides marinum. Proteins placed by automatic annotation (unreviewed entries).

Sub-pathway: (S)-dihydroorotate from bicarbonate
Step 1 of 3: carbamoyl-phosphate synthase (glutamine-hydrolyzing) (EC 6.3.5.5); glutaminase (EC 3.5.1.2). Genes: carA (SAMN02927937_02145, A0A1H6LTK2)
  hydrogencarbonate + L-glutamine + 2 ATP + H2O = carbamoyl phosphate + L-glutamate + 2 ADP + phosphate + 2 H(+) [RHEA:18633]
  L-glutamine + H2O = L-glutamate + NH4(+) [RHEA:15889]
Step 2 of 3: aspartate carbamoyltransferase (EC 2.1.3.2). Genes: pyrB (SAMN02927937_00707, A0A1H6JWX3)
  carbamoyl phosphate + L-aspartate = N-carbamoyl-L-aspartate + phosphate + H(+) [RHEA:20013]

Sub-pathway: orotate from (S)-dihydroorotate (quinone route)
Step 1 of 1: dihydroorotate dehydrogenase (quinone) (EC 1.3.5.2). Genes: pyrD (SAMN02927937_01988, A0A1H6LLK4)
  (S)-dihydroorotate + a quinone = orotate + a quinol [RHEA:30187]

Sub-pathway: UMP from orotate
Step 1 of 2: orotate phosphoribosyltransferase (EC 2.4.2.10). Genes: pyrE (SAMN02927937_00900, A0A1H6KC18)
  orotidine 5'-phosphate + diphosphate = orotate + 5-phospho-alpha-D-ribose 1-diphosphate [RHEA:10380]
Step 2 of 2: orotidine-5'-phosphate decarboxylase (EC 4.1.1.23). Genes: pyrF (SAMN02927937_02576, A0A1H6MMV0)
  orotidine 5'-phosphate + H(+) = UMP + CO2 [RHEA:11596]

Pathway: UMP biosynthesis via de novo pathway (pyrimidine metabolism) in Paenimyroides marinum.
